Menaquinone biosynthesis in Amphiprion ocellaris

Class: Quinol/quinone metabolism. Proteins placed by automatic annotation (unreviewed entries).

Member: 4-hydroxybenzoate polyprenyltransferase (EC 2.5.1.39). Genes: UBIAD1 (A0A3Q1BBI4)
  menadiol + (2E,6E,10E)-geranylgeranyl diphosphate = menaquinol-4 + diphosphate [RHEA:74083]
  all-trans-decaprenyl diphosphate + 4-hydroxybenzoate = 4-hydroxy-3-(all-trans-decaprenyl)benzoate + diphosphate [RHEA:44564]
